# Protein processing in endoplasmic reticulum - Fulvivirga ligni
KEGG pathway flw04141
Organism: Fulvivirga ligni (Prokaryotes > Bacteria > Bacteroidota > Fulvivirga)
Projected from a reference pathway through KEGG orthologs, so not all of it need apply to this organism.
Class: Genetic Information Processing > Folding, sorting and degradation

## Genes
  htpG (LVD16_03915): molecular chaperone HtpG [K04079]
  LVD16_00510: Hsp20/alpha crystallin family protein [K13993]
  LVD16_02570: Hsp20/alpha crystallin family protein [K13993]
  LVD16_13030: Hsp20/alpha crystallin family protein [K13993]
